Organism: Lactuca sativa
Source: MapMan bin assignment (PLAZA 5.0)

Genes assigned to this bin (1):
- Lsat_1_v5_gn_2_119361

MapMan bin: Lipid metabolism > fatty acid biosynthesis > endoplasmic reticulum-localized fatty acid elongase (FAE) system > fatty acid elongation complex > enoyl-CoA reductase (ECR)
Identifier: 5.1.6.1.3
Parent bin: Lipid metabolism > fatty acid biosynthesis > endoplasmic reticulum-localized fatty acid elongase (FAE) system > fatty acid elongation complex
